Linoleic acid metabolism - Amphiprion ocellaris (clown anemonefish)
KEGG pathway aoce00591
Organism: Amphiprion ocellaris (clown anemonefish) (Eukaryotes > Animals > Fishes > other Teleostei)
The steps and any description are KEGG's general ones. This genome's genes are matched to them by orthology.
Class: Metabolism > Lipid metabolism

Reactions
Phosphatidylcholine => Linoleate. Phosphatidylcholine + H2O <=> 1-Acyl-sn-glycero-3-phosphocholine + Linoleate (R07064, EC 3.1.1.4). Catalysed by secretory phospholipase A2: proca1 (111567505), pla2g3 (111572913), 111574313, 111574314, 111574315, 111575054, pla2g12b (111576104), pla2g10 (111576712), pla2g12a (111579352), 111580366, 111586177, 129347234; phospholipase B1, membrane-associated: plb1 (111573275), 111578341, si:dkey-177p2.18 (118470902); cytosolic phospholipase A2: pla2g4ab (111585764), 111586157, zmp:0000000629 (111586158); calcium-independent phospholipase A2: 111588208; HRAS-like suppressor 3: 111576369, 111580109, plaat1l (118470808).
Linoleate => 9(10)-EpOME. Linoleate + Oxygen + NADPH + H+ <=> 9(10)-EpOME + NADP+ + H2O (R07055, EC 1.14.14.1). Catalysed by cytochrome P450 family 2 subfamily J: 111564682, 111564718, 111564989, 111564993, 111586280, 111586282; cytochrome P450 family 3 subfamily A: 111566926, 111572716, 111574386, 111579974, 111579976.
Linoleate => 12(13)-EpOME. Linoleate + Oxygen + NADPH + H+ <=> 12(13)-EpOME + NADP+ + H2O (R07056, EC 1.14.14.1). Catalysed by cytochrome P450 family 2 subfamily J: 111564682, 111564718, 111564989, 111564993, 111586280, 111586282; cytochrome P450 family 3 subfamily A: 111566926, 111572716, 111574386, 111579974, 111579976.
